LPS lipid A biosynthesis in Xaviernesmea oryzae

Class: Bacterial outer membrane biogenesis. Proteins placed by automatic annotation (unreviewed entries).

Member: UDP-N-acetylglucosamine diphosphorylase (EC 2.7.7.23); glucosamine-1-phosphate N-acetyltransferase (EC 2.3.1.157). Genes: glmU (BJF93_09430, A0A1Q9AWM9)
  N-acetyl-alpha-D-glucosamine 1-phosphate + UTP + H(+) = UDP-N-acetyl-alpha-D-glucosamine + diphosphate [RHEA:13509]
  alpha-D-glucosamine 1-phosphate + acetyl-CoA = N-acetyl-alpha-D-glucosamine 1-phosphate + CoA + H(+) [RHEA:13725]
Member: UDP-3-O-(3-hydroxymyristoyl)glucosamine N-acyltransferase (EC 2.3.1.191). Genes: lpxD (BJF93_10600, A0A1Q9AX42)
  a UDP-3-O-[(3R)-3-hydroxyacyl]-alpha-D-glucosamine + a (3R)-hydroxyacyl-[ACP] = a UDP-2-N,3-O-bis[(3R)-3-hydroxyacyl]-alpha-D-glucosamine + holo-[ACP] + H(+) [RHEA:53836]
